Gluconeogenesis in Alteromonas portus

Class: Carbohydrate biosynthesis. Proteins placed by automatic annotation (unreviewed entries).

Member: pyruvate, water dikinase (EC 2.7.9.2). Genes: ppsA (E5672_05990, A0A4U0ZEF1)
  pyruvate + ATP + H2O = phosphoenolpyruvate + AMP + phosphate + 2 H(+) [RHEA:11364]
Member: glucose-6-phosphate isomerase (EC 5.3.1.9). Genes: pgi (E5672_09340, A0A4U0ZJK7)
  alpha-D-glucose 6-phosphate = beta-D-fructose 6-phosphate [RHEA:11816]
Member: triose-phosphate isomerase (EC 5.3.1.1). Genes: tpiA (E5672_06240, A0A4V5NQR5)
  D-glyceraldehyde 3-phosphate = dihydroxyacetone phosphate [RHEA:18585]
Member: phosphoenolpyruvate carboxykinase (ATP) (EC 4.1.1.49). Genes: pckA (E5672_12585, A0A4V5NN86)
  oxaloacetate + ATP = phosphoenolpyruvate + ADP + CO2 [RHEA:18617]
